Phytohormone action > signalling peptides > NCRP (non-cysteine-rich-peptide) category > PIP/PIPL-peptide activity > PIP/PIPL-precursor polypeptide
Manihot esculenta, MapMan bin assignment (MapMan store resource 540)

Identifier: 11.10.1.1.1
Parent bin: Phytohormone action > signalling peptides > NCRP (non-cysteine-rich-peptide) category > PIP/PIPL-peptide activity

Genes assigned to this bin (16):
- LOC110616235 (uncharacterized LOC110616235)
- manes.05g178200
- manes.05g178300
- manes.07g070000
- manes.10g076900
- manes.11g128100
- manes.12g114900
- manes.13g118000
- manes.18g042400
- manes.18g042500
- manes.s018000
- manes.s045200
- manes.s045300
- manes.s045400
- manes.s045500
- manes.s093500
